MapMan bin: Secondary metabolism > phenolics > flavonoid biosynthesis > aurones > aureusidin synthase
Species: Vaccinium macrocarpon
Database: MapMan bin assignment (PLAZA 5.0)
Identifier: 9.2.2.8.1
Parent bin: Secondary metabolism > phenolics > flavonoid biosynthesis > aurones

Genes assigned to this bin (2):
- vmacro15888
- vmacro03841
